DTTP biosynthesis in Myroides guanonis

Class: Pyrimidine metabolism. Proteins placed by automatic annotation (unreviewed entries).

Member: thymidylate synthase (EC 2.1.1.45). Genes: thyA (SAMN04487893_11188, A0A1I3SYC1)
  dUMP + (6R)-5,10-methylene-5,6,7,8-tetrahydrofolate = 7,8-dihydrofolate + dTMP [RHEA:12104]
